Toluene degradation - Lacimicrobium alkaliphilum
KEGG pathway lal00623
Organism: Lacimicrobium alkaliphilum (Prokaryotes > Bacteria > other Gammaproteobacteria > Lacimicrobium)
Projected from a reference pathway through KEGG orthologs, so not all of it need apply to this organism.
Class: Metabolism > Xenobiotics biodegradation and metabolism

Reactions:
4-Cresol => 4-Hydroxybenzaldehyde. 4-Cresol + 4 Oxidized azurin + H2O <=> 4-Hydroxybenzaldehyde + 4 Reduced azurin + 4 H+ (R02675, EC 1.17.9.1). Catalysed by 4-cresol dehydrogenase (hydroxylating) flavoprotein subunit: AT746_13270.
2,4-Dimethylphenol => 4-Hydroxy-3-methylbenzaldehyde. 2,4-Dimethylphenol + 4 Oxidized azurin + H2O <=> 4-Hydroxy-3-methylbenzaldehyde + 4 Reduced azurin + 4 H+ (R11194, EC 1.17.9.1). Catalysed by 4-cresol dehydrogenase (hydroxylating) flavoprotein subunit: AT746_13270.
